Carbohydrate-active enzymes of one genome, by CAZy family (locus or protein name [GenBank protein]).
Glycoside Hydrolases (GH) in 11 proteins; GlycosylTransferases (GT) in 23 proteins; Carbohydrate Esterases (CE) in 1 proteins; Carbohydrate-Binding Modules (CBM) in 4 proteins

GH1
  A2I64_09045 [UTB90597.1]
GH2
  A2I64_02505 [UTB89395.1]
GH13
  A2I64_11945 [UTB91116.1]
GH32
  A2I64_04600 [UTB89782.1]
GH73
  A2I64_00235 [UTB88990.1]
  A2I64_05620 [UTB89944.1]
  A2I64_03310 [UTB89547.1]
  A2I64_09090 [UTB90606.1]
GH170
  A2I64_01665 [UTB89243.1]
GHnc
  A2I64_04335 [UTB89738.1]
  A2I64_02765 [UTB89445.1]
GT2
  A2I64_01450 [UTB89208.1]
  A2I64_12210 [UTB91165.1]
  A2I64_01825 [UTB89274.1]
  A2I64_10975 [UTB90953.1]
  A2I64_01860 [UTB89280.1]
GT4
  A2I64_01460 [UTB91229.1]
  A2I64_01580 [UTB89229.1]
  A2I64_00640 [UTB89067.1]
  A2I64_00620 [UTB89063.1]
  A2I64_01820 [UTB89273.1]
  A2I64_06985 [UTB90205.1]
  A2I64_02995 [UTB89489.1]
  A2I64_01470 [UTB89210.1]
GT8
  A2I64_01380 [UTB89196.1]
GT26
  A2I64_11015 [UTB90961.1]
GT28
  A2I64_09300 [UTB90642.1]
  A2I64_07140 [UTB90234.1]
GT51
  A2I64_05810 [UTB89980.1]
  A2I64_05090 [UTB89877.1]
  A2I64_07025 [UTB90213.1]
GT119
  A2I64_04410 [UTB89752.1]
  A2I64_08700 [UTB90528.1]
  A2I64_02895 [UTB89471.1]
CE9
  A2I64_02025 [UTB89312.1]
CBM50
  A2I64_06885 [UTB90185.1]
CBM50+CBM50
  A2I64_10395 [UTB90844.1]
  A2I64_10865 [UTB90932.1]
CBM50+CBM50+CBM50
  A2I64_12020 [UTB91128.1]

Name of this entry: Staphylococcus carnosus TMW 2.269.